MapMan bin: Cell cycle organisation > DNA replication > elongation > DNA polymerase alpha complex > primase component POLA4
Species: Brassica oleracea
Database: MapMan bin assignment (PLAZA 5.0)
Identifier: 13.2.3.1.4
Parent bin: Cell cycle organisation > DNA replication > elongation > DNA polymerase alpha complex

Genes assigned to this bin (1):
- BolC4t26514H
